L-phenylalanine biosynthesis in Pseudogracilibacillus auburnensis

Class: Amino-acid biosynthesis. Proteins placed by automatic annotation (unreviewed entries).

Sub-pathway: phenylpyruvate from prephenate
Step 1 of 1: prephenate dehydratase (EC 4.2.1.51). Genes: pheA (DFR56_107130, A0A2V3WCU9)
  prephenate + H(+) = 3-phenylpyruvate + CO2 + H2O [RHEA:21648]
